Malonyl-CoA biosynthesis in Klebsiella pneumoniae subsp. ozaenae

Class: Lipid metabolism. Proteins placed by automatic annotation (unreviewed entries).

Sub-pathway: malonyl-CoA from acetyl-CoA
Step 1 of 1: biotin carboxylase (EC 6.3.4.14). Genes: accC (NCTC5050_02528, A0A378ALU9)
  N(6)-biotinyl-L-lysyl-[protein] + hydrogencarbonate + ATP = N(6)-carboxybiotinyl-L-lysyl-[protein] + ADP + phosphate + H(+) [RHEA:13501]
Step 1 of 1: acetyl-CoA carboxytransferase (EC 2.1.3.15). Genes: accA (NCTC5050_06467, A0A378C0M9)
  N(6)-carboxybiotinyl-L-lysyl-[protein] + acetyl-CoA = N(6)-biotinyl-L-lysyl-[protein] + malonyl-CoA [RHEA:54728]
